Terpenoid backbone biosynthesis - Vigna unguiculata (cowpea)
KEGG pathway vun00900
Organism: Vigna unguiculata (cowpea) (Eukaryotes > Plants > Eudicots > Pea family)
Projected from a reference pathway through KEGG orthologs, so not all of it need apply to this organism.
Class: Metabolism > Metabolism of terpenoids and polyketides

Terpenoids, also known as isoprenoids, are a large class of natural products consisting of isoprene (C5) units. There are two biosynthetic pathways, the mevalonate pathway and the non-mevalonate pathway or the MEP/DOXP pathway, for the terpenoid building blocks: isopentenyl diphosphate (IPP) and dimethylallyl diphosphate (DMAPP). The action of prenyltransferases then generates higher-order building blocks: geranyl diphosphate (GPP), farsenyl diphosphate (FPP), and geranylgeranyl diphosphate (GGPP), which are the precursors of monoterpenoids (C10), sesquiterpenoids (C15), and diterpenoids (C20), respectively. Condensation of these building blocks gives rise to the precursors of sterols (C30) and carotenoids (C40). The MEP/DOXP pathway is absent in higher animals and fungi, but in green plants the MEP/DOXP and mevalonate pathways co-exist in separate cellular compartments. The MEP/DOXP pathway, operating in the plastids, is responsible for the formation of essential oil monoterpenes and linalyl acetate, some sesquiterpenes, diterpenes, and carotenoids and phytol. The mevalonate pathway, operating in the cytosol, gives rise to triterpenes, sterols, and most sesquiterpenes.

C5 isoprenoid biosynthesis, non-mevalonate pathway (module M00096, complete in this genome):
Step 1: D-Glyceraldehyde 3-phosphate + Pyruvate <=> 1-Deoxy-D-xylulose 5-phosphate. Pyruvate + D-Glyceraldehyde 3-phosphate <=> 1-Deoxy-D-xylulose 5-phosphate + CO2 (R05636, EC 2.2.1.7). Catalysed by 1-deoxy-D-xylulose-5-phosphate synthase: DXPS3 (114163967), 114176963, 114177840, 114178755, 114179240, 114188652.
Step 2: 1-Deoxy-D-xylulose 5-phosphate => 2-C-Methyl-D-erythritol 4-phosphate. 2-C-Methyl-D-erythritol 4-phosphate + NADP+ <=> 1-Deoxy-D-xylulose 5-phosphate + NADPH + H+ (R05688, EC 1.1.1.267). Catalysed by 1-deoxy-D-xylulose-5-phosphate reductoisomerase: DXR (114179211).
Step 3: 2-C-Methyl-D-erythritol 4-phosphate => 4-(Cytidine 5'-diphospho)-2-C-methyl-D-erythritol. 2-C-Methyl-D-erythritol 4-phosphate + CTP <=> 4-(Cytidine 5'-diphospho)-2-C-methyl-D-erythritol + Diphosphate (R05633, EC 2.7.7.60). Catalysed by 2-C-methyl-D-erythritol 4-phosphate cytidylyltransferase: 114178752.
Step 4: 4-(Cytidine 5'-diphospho)-2-C-methyl-D-erythritol => 2-Phospho-4-(cytidine 5'-diphospho)-2-C-methyl-D-erythritol. 4-(Cytidine 5'-diphospho)-2-C-methyl-D-erythritol + ATP <=> 2-Phospho-4-(cytidine 5'-diphospho)-2-C-methyl-D-erythritol + ADP (R05634, EC 2.7.1.148). Catalysed by 4-diphosphocytidyl-2-C-methyl-D-erythritol kinase: CDPMEK (114186762).
Step 5: 2-Phospho-4-(cytidine 5'-diphospho)-2-C-methyl-D-erythritol => 2-C-Methyl-D-erythritol 2,4-cyclodiphosphate. 2-Phospho-4-(cytidine 5'-diphospho)-2-C-methyl-D-erythritol <=> 2-C-Methyl-D-erythritol 2,4-cyclodiphosphate + CMP (R05637, EC 4.6.1.12). Catalysed by 2-C-methyl-D-erythritol 2,4-cyclodiphosphate synthase: ISPF (114174243).
Step 6: 2-C-Methyl-D-erythritol 2,4-cyclodiphosphate => 1-Hydroxy-2-methyl-2-butenyl 4-diphosphate. 2-C-Methyl-D-erythritol 2,4-cyclodiphosphate + 2 Reduced ferredoxin <=> 1-Hydroxy-2-methyl-2-butenyl 4-diphosphate + H2O + 2 Oxidized ferredoxin (R08689, EC 1.17.7.1). Catalysed by (E)-4-hydroxy-3-methylbut-2-enyl-diphosphate synthase: HDS (114185229). Alternatively: 1-Hydroxy-2-methyl-2-butenyl 4-diphosphate + H2O + Oxidized flavodoxin <=> 2-C-Methyl-D-erythritol 2,4-cyclodiphosphate + Reduced flavodoxin (R10859, EC 1.17.7.3). Catalysed by (E)-4-hydroxy-3-methylbut-2-enyl-diphosphate synthase: HDS.
Step 7: 1-Hydroxy-2-methyl-2-butenyl 4-diphosphate => Isopentenyl diphosphate. 1-Hydroxy-2-methyl-2-butenyl 4-diphosphate + 2 Reduced ferredoxin + 2 H+ <=> Isopentenyl diphosphate + 2 Oxidized ferredoxin + H2O (R05884, EC 1.17.7.4). Catalysed by 4-hydroxy-3-methylbut-2-en-1-yl diphosphate reductase: HDR (114168768).
Step 8: Isopentenyl diphosphate <=> Dimethylallyl diphosphate (R01123, EC 5.3.3.2). Catalysed by isopentenyl-diphosphate Delta-isomerase: 114185005.

C5 isoprenoid biosynthesis, mevalonate pathway (module M00095, complete in this genome):
Step 1: Acetyl-CoA <=> Acetoacetyl-CoA. 2 Acetyl-CoA <=> CoA + Acetoacetyl-CoA (R00238, EC 2.3.1.9). Catalysed by acetyl-CoA C-acetyltransferase: 114175812, ACAT2 (114194242).
Step 2: Acetoacetyl-CoA + Acetyl-CoA => (S)-3-Hydroxy-3-methylglutaryl-CoA. (S)-3-Hydroxy-3-methylglutaryl-CoA + CoA <=> Acetyl-CoA + H2O + Acetoacetyl-CoA (R01978, EC 2.3.3.10). Catalysed by hydroxymethylglutaryl-CoA synthase: HMGS (114173870), 114176333, 114181088.
Step 3: (S)-3-Hydroxy-3-methylglutaryl-CoA => (R)-Mevalonate. (R)-Mevalonate + CoA + 2 NADP+ <=> (S)-3-Hydroxy-3-methylglutaryl-CoA + 2 NADPH + 2 H+ (R02082, EC 1.1.1.34). Catalysed by hydroxymethylglutaryl-CoA reductase (NADPH): 114166587, 114178197, 114188075, HMG1 (114194282).
Step 4: (R)-Mevalonate => (R)-5-Phosphomevalonate. ATP + (R)-Mevalonate <=> ADP + (R)-5-Phosphomevalonate (R02245, EC 2.7.1.36). Catalysed by mevalonate kinase: MK (114187822).
Step 5: (R)-5-Phosphomevalonate => (R)-5-Diphosphomevalonate. ATP + (R)-5-Phosphomevalonate <=> ADP + (R)-5-Diphosphomevalonate (R03245, EC 2.7.4.2). Catalysed by phosphomevalonate kinase: 114164437.
Step 6: (R)-5-Diphosphomevalonate => Isopentenyl diphosphate. ATP + (R)-5-Diphosphomevalonate <=> ADP + Orthophosphate + Isopentenyl diphosphate + CO2 (R01121, EC 4.1.1.33). Catalysed by diphosphomevalonate decarboxylase: 114192047.
Step 7: Isopentenyl diphosphate <=> Dimethylallyl diphosphate. Reaction R01123 (114185005), as in step 8 of module M00096.

C10-C20 isoprenoid biosynthesis, bacteria (module M00364, complete in this genome):
Step 1: Dimethylallyl diphosphate + Isopentenyl diphosphate => Geranyl diphosphate. Dimethylallyl diphosphate + Isopentenyl diphosphate <=> Diphosphate + Geranyl diphosphate (R01658, EC 2.5.1.1). Catalysed by farnesyl diphosphate synthase: 114186764; geranylgeranyl diphosphate synthase, type II: 114173016, GGR (114178724), 114179227, 114193828; geranyl diphosphate synthase: GPS1 (114179375).
Step 2: Geranyl diphosphate + Isopentenyl diphosphate => trans,trans-Farnesyl diphosphate. Geranyl diphosphate + Isopentenyl diphosphate <=> Diphosphate + trans,trans-Farnesyl diphosphate (R02003, EC 2.5.1.10). Catalysed by farnesyl diphosphate synthase: 114186764; geranylgeranyl diphosphate synthase, type II: 114173016, GGR, 114179227, 114193828.
Step 3: trans,trans-Farnesyl diphosphate + Isopentenyl diphosphate => Geranylgeranyl diphosphate. trans,trans-Farnesyl diphosphate + Isopentenyl diphosphate <=> Diphosphate + Geranylgeranyl diphosphate (R02061, EC 2.5.1.29). Catalysed by geranylgeranyl diphosphate synthase, type II: 114173016, GGR, 114179227, 114193828.

Further reactions:
Isopentenyl phosphate => Isopentenyl diphosphate. ATP + Isopentenyl phosphate <=> ADP + Isopentenyl diphosphate (R10093, EC 2.7.4.26). Catalysed by isopentenyl phosphate kinase: 114169739.
Dimethylallyl diphosphate => Isoprene. Dimethylallyl diphosphate <=> Isoprene + Diphosphate (R08199, EC 4.2.3.27). Catalysed by isoprene synthase: 114168156, 114168157, 114170371, 114184762, 114184763, 114190704.
1-Hydroxy-2-methyl-2-butenyl 4-diphosphate => Dimethylallyl diphosphate. Dimethylallyl diphosphate + 2 Oxidized ferredoxin + H2O <=> 1-Hydroxy-2-methyl-2-butenyl 4-diphosphate + 2 Reduced ferredoxin + 2 H+ (R08210, EC 1.17.7.4). Catalysed by 4-hydroxy-3-methylbut-2-en-1-yl diphosphate reductase: HDR.
Geranyl diphosphate => all-trans-Nonaprenyl diphosphate. Geranyl diphosphate + 7 Isopentenyl diphosphate <=> all-trans-Nonaprenyl diphosphate + 7 Diphosphate (R09250, EC 2.5.1.84). Catalysed by all-trans-nonaprenyl-diphosphate synthase: 114186101.
trans,trans-Farnesyl diphosphate => ditrans,polycis-Polyprenyl diphosphate. trans,trans-Farnesyl diphosphate + n Isopentenyl diphosphate <=> ditrans,polycis-Polyprenyl diphosphate + n Diphosphate (R05556, EC 2.5.1.87). Catalysed by ditrans,polycis-polyprenyl diphosphate synthase: LEW1 (114164077), CPT1 (114178121), 114178393, 114193614, 114194098.
(2E,6E)-Farnesol => trans,trans-Farnesyl phosphate. (2E,6E)-Farnesol + CTP <=> trans,trans-Farnesyl phosphate + CDP (R09849, EC 2.7.1.216). Catalysed by farnesol kinase: FOLK (114187077).
trans,trans-Farnesyl diphosphate => S-Farnesyl protein. trans,trans-Farnesyl diphosphate + Protein-cysteine <=> S-Farnesyl protein + Diphosphate (R09844, EC 2.5.1.58). Catalysed by protein farnesyltransferase subunit beta: ERA1 (114182673); protein farnesyltransferase/geranylgeranyltransferase type-1 subunit alpha: FTA (114186023).
S-Farnesyl protein => Protein C-terminal S-farnesyl-L-cysteine. S-Farnesyl protein + H2O <=> Protein C-terminal S-farnesyl-L-cysteine + Peptide (R09845, EC 3.4.24.84). Catalysed by STE24 endopeptidase: ATSTE24 (114185386); intramembrane prenyl-peptidase: FACE2 (114192432).
Protein C-terminal S-farnesyl-L-cysteine => Protein C-terminal S-farnesyl-L-cysteine methyl ester. S-Adenosyl-L-methionine + Protein C-terminal S-farnesyl-L-cysteine <=> S-Adenosyl-L-homocysteine + Protein C-terminal S-farnesyl-L-cysteine methyl ester (R04496, EC 2.1.1.100). Catalysed by protein-S-isoprenylcysteine O-methyltransferase: 114181981.
Protein C-terminal S-farnesyl-L-cysteine methyl ester => Protein C-terminal S-farnesyl-L-cysteine. Protein C-terminal S-farnesyl-L-cysteine + Methanol <=> Protein C-terminal S-farnesyl-L-cysteine methyl ester + H2O (R09846, EC 3.1.1.-). Catalysed by prenylcysteine alpha-carboxyl methylesterase: 114179932, ICME-LIKE2 (114182693).
Farnesylcysteine => 2-trans,6-trans-Farnesal. Farnesylcysteine + Oxygen + H2O <=> 2-trans,6-trans-Farnesal + L-Cysteine + Hydrogen peroxide (R09562, EC 1.8.3.5, 1.8.3.6). Catalysed by prenylcysteine oxidase / farnesylcysteine lyase: FCLY (114164811).
(2E,6E)-Farnesol <=> 2-trans,6-trans-Farnesal. (2E,6E)-Farnesol + NAD+ <=> 2-trans,6-trans-Farnesal + NADH + H+ (R10412, EC 1.1.1.354). Catalysed by NAD+-dependent farnesol dehydrogenase: FLDH (114196187).
Geranylgeranyl diphosphate => Phytyl diphosphate. Geranylgeranyl diphosphate + 3 H+ + 3 NADPH <=> Phytyl diphosphate + 3 NADP+ (R02063, EC 1.3.1.83). Catalysed by geranylgeranyl diphosphate/geranylgeranyl-bacteriochlorophyllide a reductase: 114178019, 114195668.
Geranylgeranyl diphosphate => all-trans-Nonaprenyl diphosphate. Geranylgeranyl diphosphate + 5 Isopentenyl diphosphate <=> all-trans-Nonaprenyl diphosphate + 5 Diphosphate (R09251, EC 2.5.1.85). Catalysed by all-trans-nonaprenyl-diphosphate synthase: 114186101.

Compounds on the reference map, across all species:
Pyruvate; Acetyl-CoA; D-Glyceraldehyde 3-phosphate; Isopentenyl diphosphate; Dimethylallyl diphosphate; Acetoacetyl-CoA; Geranyl diphosphate; Geranylgeranyl diphosphate; (S)-3-Hydroxy-3-methylglutaryl-CoA; (R)-Mevalonate; trans,trans-Farnesyl diphosphate; (R)-5-Phosphomevalonate; (2E,6E)-Farnesol; (R)-5-Diphosphomevalonate; all-trans-Hexaprenyl diphosphate; cis-1,4-Polyisoprene; 2-trans,6-trans-Farnesal; all-trans-Nonaprenyl diphosphate; all-trans-Octaprenyl diphosphate; all-trans-Heptaprenyl diphosphate; Protein C-terminal S-farnesyl-L-cysteine; di-trans,poly-cis-Undecaprenyl diphosphate; Protein C-terminal S-farnesyl-L-cysteine methyl ester; Phytyl diphosphate; ditrans,polycis-Polyprenyl diphosphate; Polyprenol; 2-C-Methyl-D-erythritol 4-phosphate; 4-(Cytidine 5'-diphospho)-2-C-methyl-D-erythritol; 2-Phospho-4-(cytidine 5'-diphospho)-2-C-methyl-D-erythritol; 1-Deoxy-D-xylulose 5-phosphate; 2-C-Methyl-D-erythritol 2,4-cyclodiphosphate; 1-Hydroxy-2-methyl-2-butenyl 4-diphosphate; Isoprene; 2-cis,6-trans-Farnesyl diphosphate; all-trans-Decaprenyl diphosphate; trans,octacis-Decaprenyl diphosphate; Farnesylcysteine; 2-cis,6-cis-Farnesyl diphosphate; tritrans,heptacis-Undecaprenyl diphosphate; trans,polycis-Polyprenyl diphosphate; S-Farnesyl protein; trans,trans-Farnesyl phosphate; Isopentenyl phosphate; (R)-Mevalonate 3-phosphate; (R)-Mevalonate 3,5-bisphosphate; trans-Anhydromevalonate 5-phosphate

Modules complete in this genome:
C10-C20 isoprenoid biosynthesis, bacteria (M00364)
C10-C20 isoprenoid biosynthesis, plants (M00366)
C5 isoprenoid biosynthesis, mevalonate pathway (M00095)
C5 isoprenoid biosynthesis, non-mevalonate pathway (M00096)

Related pathways:
Glycolysis / Gluconeogenesis; Steroid biosynthesis; Ubiquinone and other terpenoid-quinone biosynthesis; Cysteine and methionine metabolism; N-Glycan biosynthesis; Monoterpenoid biosynthesis; Diterpenoid biosynthesis; Carotenoid biosynthesis; Zeatin biosynthesis; Sesquiterpenoid and triterpenoid biosynthesis
